Organism: Pisum sativum
Source: MapMan bin assignment (PLAZA 5.0)

Dehydrogenase (2):
Psat1g063160 Psat3g191960

Delta-1-pyrroline-5-carboxylate dehydrogenase (1):
Psat4g053760

MapMan bin: Amino acid metabolism > degradation > proline
Identifier: 4.2.3
Parent bin: Amino acid metabolism > degradation
Child terms with annotated genes: Amino acid metabolism > degradation > proline > proline dehydrogenase (2); Amino acid metabolism > degradation > proline > delta-1-pyrroline-5-carboxylate dehydrogenase (1)
